RNA biosynthesis > transcriptional regulation > transcription factor (TIFY)
Calamus simplicifolius, MapMan bin assignment (PLAZA 5.0)

Identifier: 15.5.43
Parent bin: RNA biosynthesis > transcriptional regulation

Genes assigned to this bin (11):
CALSI_Maker00009137, CALSI_Maker00013108, CALSI_Maker00018829, CALSI_Maker00020268, CALSI_Maker00029942, CALSI_Maker00030096, CALSI_Maker00034676, CALSI_Maker00041214, CALSI_Maker00045185, CALSI_Maker00045560, CALSI_Maker00048395
